Pathway: Fatty acid degradation - Geobacillus lituanicus
KEGG pathway gli00071
Organism: Geobacillus lituanicus (Prokaryotes > Bacteria > Bacilli > Geobacillus)
Derived from the reference map by orthology, which does not show that the pathway is active here.
Class: Metabolism > Lipid metabolism

[beta-Oxidation (module M00087, complete in this genome)]
1. Palmitoyl-CoA => trans-Hexadec-2-enoyl-CoA. Palmitoyl-CoA + FAD <=> trans-Hexadec-2-enoyl-CoA + FADH2 (R01279, EC 1.3.8.7). Catalysed by acyl-CoA dehydrogenase: GLN3_16865, GLN3_15480, GLN3_01600.
2. trans-Hexadec-2-enoyl-CoA <=> (S)-3-Hydroxyhexadecanoyl-CoA. (S)-3-Hydroxyhexadecanoyl-CoA <=> trans-Hexadec-2-enoyl-CoA + H2O (R04738, EC 4.2.1.17). Catalysed by enoyl-CoA hydratase: GLN3_03125; enoyl-CoA hydratase: GLN3_06285.
3. (S)-3-Hydroxyhexadecanoyl-CoA <=> 3-Oxopalmitoyl-CoA. (S)-3-Hydroxyhexadecanoyl-CoA + NAD+ <=> 3-Oxopalmitoyl-CoA + NADH + H+ (R04737, EC 1.1.1.35). Catalysed by 3-hydroxyacyl-CoA dehydrogenase: GLN3_07805.
4. 3-Oxopalmitoyl-CoA <=> Tetradecanoyl-CoA + Acetyl-CoA. Tetradecanoyl-CoA + Acetyl-CoA <=> CoA + 3-Oxopalmitoyl-CoA (R03991, EC 2.3.1.16). Catalysed by acetyl-CoA acyltransferase: GLN3_07800, GLN3_16880.
5. Tetradecanoyl-CoA => trans-Tetradec-2-enoyl-CoA. Tetradecanoyl-CoA + FAD <=> trans-Tetradec-2-enoyl-CoA + FADH2 (R03990, EC 1.3.8.7). Catalysed by acyl-CoA dehydrogenase: GLN3_16865, GLN3_15480, GLN3_01600.
6. trans-Tetradec-2-enoyl-CoA <=> (S)-3-Hydroxytetradecanoyl-CoA. (S)-3-Hydroxytetradecanoyl-CoA <=> trans-Tetradec-2-enoyl-CoA + H2O (R04740, EC 4.2.1.17). Catalysed by enoyl-CoA hydratase: GLN3_03125; enoyl-CoA hydratase: GLN3_06285.
7. (S)-3-Hydroxytetradecanoyl-CoA <=> 3-Oxotetradecanoyl-CoA. (S)-3-Hydroxytetradecanoyl-CoA + NAD+ <=> 3-Oxotetradecanoyl-CoA + NADH (R04739, EC 1.1.1.35). Catalysed by 3-hydroxyacyl-CoA dehydrogenase: GLN3_07805.
8. 3-Oxotetradecanoyl-CoA <=> Lauroyl-CoA + Acetyl-CoA. Lauroyl-CoA + Acetyl-CoA <=> CoA + 3-Oxotetradecanoyl-CoA (R03858, EC 2.3.1.16). Catalysed by acetyl-CoA acyltransferase: GLN3_07800, GLN3_16880.
9. Lauroyl-CoA => 2-trans-Dodecenoyl-CoA. Lauroyl-CoA + FAD <=> 2-trans-Dodecenoyl-CoA + FADH2 (R03857, EC 1.3.8.7). Catalysed by acyl-CoA dehydrogenase: GLN3_16865, GLN3_15480, GLN3_01600.
10. 2-trans-Dodecenoyl-CoA <=> (S)-3-Hydroxydodecanoyl-CoA. (S)-3-Hydroxydodecanoyl-CoA <=> 2-trans-Dodecenoyl-CoA + H2O (R04170, EC 4.2.1.17). Catalysed by enoyl-CoA hydratase: GLN3_03125; enoyl-CoA hydratase: GLN3_06285.
11. (S)-3-Hydroxydodecanoyl-CoA <=> 3-Oxododecanoyl-CoA. (S)-3-Hydroxydodecanoyl-CoA + NAD+ <=> 3-Oxododecanoyl-CoA + NADH + H+ (R04741, EC 1.1.1.35). Catalysed by 3-hydroxyacyl-CoA dehydrogenase: GLN3_07805.
12. 3-Oxododecanoyl-CoA <=> Decanoyl-CoA + Acetyl-CoA. Decanoyl-CoA + Acetyl-CoA <=> CoA + 3-Oxododecanoyl-CoA (R04742, EC 2.3.1.16). Catalysed by acetyl-CoA acyltransferase: GLN3_07800, GLN3_16880.
13. Decanoyl-CoA => trans-Dec-2-enoyl-CoA. Decanoyl-CoA + FAD <=> trans-Dec-2-enoyl-CoA + FADH2 (R04754, EC 1.3.8.7). Catalysed by acyl-CoA dehydrogenase: GLN3_16865, GLN3_15480, GLN3_01600.
14. trans-Dec-2-enoyl-CoA <=> (S)-Hydroxydecanoyl-CoA. (S)-Hydroxydecanoyl-CoA <=> trans-Dec-2-enoyl-CoA + H2O (R04744, EC 4.2.1.17). Catalysed by enoyl-CoA hydratase: GLN3_03125; enoyl-CoA hydratase: GLN3_06285.
15. (S)-Hydroxydecanoyl-CoA <=> 3-Oxodecanoyl-CoA. (S)-Hydroxydecanoyl-CoA + NAD+ <=> 3-Oxodecanoyl-CoA + NADH + H+ (R04743, EC 1.1.1.35). Catalysed by 3-hydroxyacyl-CoA dehydrogenase: GLN3_07805.
16. 3-Oxodecanoyl-CoA <=> Octanoyl-CoA + Acetyl-CoA. Octanoyl-CoA + Acetyl-CoA <=> CoA + 3-Oxodecanoyl-CoA (R03778, EC 2.3.1.16). Catalysed by acetyl-CoA acyltransferase: GLN3_07800, GLN3_16880.
17. Octanoyl-CoA => trans-Oct-2-enoyl-CoA. Octanoyl-CoA + FAD <=> trans-Oct-2-enoyl-CoA + FADH2 (R03777, EC 1.3.8.7). Catalysed by acyl-CoA dehydrogenase: GLN3_16865, GLN3_15480, GLN3_01600.
18. trans-Oct-2-enoyl-CoA <=> (S)-3-Hydroxyoctanoyl-CoA. (S)-3-Hydroxyoctanoyl-CoA <=> trans-Oct-2-enoyl-CoA + H2O (R04746, EC 4.2.1.17). Catalysed by enoyl-CoA hydratase: GLN3_03125; enoyl-CoA hydratase: GLN3_06285.
19. (S)-3-Hydroxyoctanoyl-CoA <=> 3-Oxooctanoyl-CoA. (S)-3-Hydroxyoctanoyl-CoA + NAD+ <=> 3-Oxooctanoyl-CoA + NADH + H+ (R04745, EC 1.1.1.35). Catalysed by 3-hydroxyacyl-CoA dehydrogenase: GLN3_07805.
20. 3-Oxooctanoyl-CoA <=> Hexanoyl-CoA + Acetyl-CoA. Hexanoyl-CoA + Acetyl-CoA <=> CoA + 3-Oxooctanoyl-CoA (R04747, EC 2.3.1.16). Catalysed by acetyl-CoA acyltransferase: GLN3_07800, GLN3_16880.
21. Hexanoyl-CoA => trans-Hex-2-enoyl-CoA. Hexanoyl-CoA + FAD <=> trans-Hex-2-enoyl-CoA + FADH2 (R04751, EC 1.3.8.1, 1.3.8.7). Catalysed by butyryl-CoA dehydrogenase: GLN3_09685; acyl-CoA dehydrogenase: GLN3_16865, GLN3_15480, GLN3_01600.
22. trans-Hex-2-enoyl-CoA <=> (S)-Hydroxyhexanoyl-CoA. (S)-Hydroxyhexanoyl-CoA <=> trans-Hex-2-enoyl-CoA + H2O (R04749, EC 4.2.1.17). Catalysed by enoyl-CoA hydratase: GLN3_03125.
23. (S)-Hydroxyhexanoyl-CoA <=> 3-Oxohexanoyl-CoA. (S)-Hydroxyhexanoyl-CoA + NAD+ <=> 3-Oxohexanoyl-CoA + NADH + H+ (R04748, EC 1.1.1.35). Catalysed by 3-hydroxyacyl-CoA dehydrogenase: GLN3_07805.
24. 3-Oxohexanoyl-CoA <=> Butanoyl-CoA + Acetyl-CoA. Acetyl-CoA + Butanoyl-CoA <=> CoA + 3-Oxohexanoyl-CoA (R01177, EC 2.3.1.16, 2.3.1.9). Catalysed by acetyl-CoA C-acetyltransferase: GLN3_01620, GLN3_09700; acetyl-CoA acyltransferase: GLN3_07800, GLN3_16880.
25. Butanoyl-CoA => Crotonoyl-CoA. Butanoyl-CoA + FAD <=> FADH2 + Crotonoyl-CoA (R01175, EC 1.3.8.1, 1.3.8.7). Catalysed by butyryl-CoA dehydrogenase: GLN3_09685; acyl-CoA dehydrogenase: GLN3_16865, GLN3_15480, GLN3_01600.
26. Crotonoyl-CoA <=> (S)-3-Hydroxybutanoyl-CoA. (S)-3-Hydroxybutanoyl-CoA <=> Crotonoyl-CoA + H2O (R03026, EC 4.2.1.17). Catalysed by enoyl-CoA hydratase: GLN3_03125; enoyl-CoA hydratase: GLN3_06285.
27. (S)-3-Hydroxybutanoyl-CoA <=> Acetoacetyl-CoA. (S)-3-Hydroxybutanoyl-CoA + NAD+ <=> Acetoacetyl-CoA + NADH + H+ (R01975, EC 1.1.1.35). Catalysed by 3-hydroxyacyl-CoA dehydrogenase: GLN3_07805.
28. Acetoacetyl-CoA <=> Acetyl-CoA. 2 Acetyl-CoA <=> CoA + Acetoacetyl-CoA (R00238, EC 2.3.1.16, 2.3.1.9). Catalysed by acetyl-CoA C-acetyltransferase: GLN3_01620, GLN3_09700; acetyl-CoA acyltransferase: GLN3_07800, GLN3_16880.

[Further reactions]
- Hexadecanoic acid <=> Palmitoyl-CoA. ATP + Hexadecanoic acid + CoA <=> AMP + Palmitoyl-CoA + Diphosphate (R01280, EC 6.2.1.3). Catalysed by long-chain-fatty-acid---CoA ligase: GLN3_06295, GLN3_13565, GLN3_15490.
- Primary alcohol <=> Aldehyde. Primary alcohol + NAD+ <=> Aldehyde + NADH + H+ (R00623, EC 1.1.1.1). Catalysed by alcohol dehydrogenase, propanol-preferring: GLN3_13850.
- Aldehyde <=> Fatty acid. Aldehyde + NAD+ + H2O <=> Fatty acid + NADH + H+ (R00631, EC 1.2.1.3). Catalysed by aldehyde dehydrogenase (NAD+): GLN3_03115.

[Modules complete in this genome]
- beta-Oxidation, acyl-CoA synthesis (M00086)
- beta-Oxidation (M00087)
